Vancomycin resistance - Streptomyces davaonensis
KEGG pathway sdv01502
Organism: Streptomyces davaonensis (Prokaryotes > Bacteria > Actinomycetota > Streptomyces)
Genes are placed on KEGG's reference pathway by orthology. The organism may not use every step.
Class: Human Diseases > Drug resistance: antimicrobial

[Interactions and regulation (reference wiring, genes placed by orthology)]
* Vancomycin is linked to BN159_0591 [vanSAc] (relation type not given).
* BN159_0591 [vanSAc] activates cutR3 by phosphorylation.
* cutR3 induces expression of BN159_0593 [vanY].

[Genes]
* BN159_0591: VanSst [K18351; EC 2.7.13.3]
* cutR3 (BN159_0592): Transcriptional regulatory protein CutR [K18352]
* ddl (BN159_2836): D-alanine--D-alanine ligase [K01921; EC 6.3.2.4]
* alr (BN159_3677): Alanine racemase [K01775; EC 5.1.1.1]
* murF (BN159_6354): UDP-N-acetylmuramoyl-tripeptide--D-alanyl-D-alanine ligase [K01929; EC 6.3.2.10]
* mraY (BN159_6355): Phospho-N-acetylmuramoyl-pentapeptide-transferase [K01000; EC 2.7.8.13]
* murG (BN159_6358): UDP-N-acetylglucosamine-N-acetylmuramyl-(pentapeptide) pyrophosphoryl-undecaprenol N-acetylglucosamine transferase [K02563; EC 2.4.1.227]
* BN159_0593: D [K07260; EC 3.4.17.14]
* BN159_6178: hypothetical protein [K18353]
* BN159_0594: hypothetical protein [K18353]
